# Protein biosynthesis > ribosome biogenesis > rRNA biosynthesis > ITS2 rRNA removal > rRNA processing factor (APUM24)

Organism: Elaeis guineensis
Source: MapMan bin assignment (PLAZA 5.0)

Genes assigned to this bin (1):
- p5.00_sc00009_p0071

Identifier: 17.1.1.9.3
Parent bin: Protein biosynthesis > ribosome biogenesis > rRNA biosynthesis > ITS2 rRNA removal
